# Carbapenem biosynthesis - Pontivivens ytuae
KEGG pathway poz00332
Organism: Pontivivens ytuae (Prokaryotes > Bacteria > Alphaproteobacteria > Pontivivens)
The steps and any description are KEGG's general ones. This genome's genes are matched to them by orthology.
Class: Metabolism > Biosynthesis of other secondary metabolites

[Reactions]
- L-Glutamate => L-Glutamyl 5-phosphate. ATP + L-Glutamate <=> ADP + L-Glutamyl 5-phosphate (R00239, EC 2.7.2.11). Catalysed by glutamate 5-kinase: I0K15_15810.
- L-Glutamyl 5-phosphate => L-Glutamate 5-semialdehyde. L-Glutamate 5-semialdehyde + Orthophosphate + NADP+ <=> L-Glutamyl 5-phosphate + NADPH + H+ (R03313, EC 1.2.1.41). Catalysed by glutamate-5-semialdehyde dehydrogenase: I0K15_15820.
